Gut microbiome atlas model msp_0417: genome-scale metabolic model of unclassified Alistipes (metagenomic species pangenome msp_0417)
An automatically built model of a metagenomic species pangenome from the Human Gut Microbiome Atlas. It has no gene rules.

The model has 1583 reactions, 1565 metabolites and 0 genes. Metabolites by compartment: cytosol 1418, boundary 146, extracellularC 1.
The model file names no subsystems; reactions are grouped by the subsystem or pathway that their identifiers have in BiGG, VMH, KEGG or MetaCyc, so a group may be only a fragment of its pathway.

Subsystems (reactions, genes):
- Reactions with no subsystem: 447, 0
- Transport: 157, 0
- Exchange and demand reactions: 137, 0
- Purine metabolism: 64, 0
- Pyrimidine metabolism: 50, 0
- Fatty acid biosynthesis: 45, 0
- Porphyrin and chlorophyll metabolism: 26, 0
- Glycine, serine and threonine metabolism: 22, 0
- Arginine and proline metabolism: 20, 0
- Amino sugar and nucleotide sugar metabolism: 20, 0
- Cysteine and methionine metabolism: 19, 0
- Aminoacyl-tRNA biosynthesis: 18, 0
- Glycolysis / Gluconeogenesis: 17, 0
- Galactose metabolism: 17, 0
- Alanine, aspartate and glutamate metabolism: 16, 0
- One carbon pool by folate: 16, 0
- Terpenoid backbone biosynthesis: 16, 0
- Starch and sucrose metabolism: 15, 0
- Nicotinate and nicotinamide metabolism: 15, 0
- Pentose and glucuronate interconversions: 15, 0
- Lysine biosynthesis: 15, 0
- Pyruvate metabolism: 14, 0
- Pentose phosphate pathway: 14, 0
- Phenylalanine, tyrosine and tryptophan biosynthesis: 13, 0
- Pantothenate and CoA biosynthesis: 12, 0
- Folate biosynthesis: 12, 0
- Lipopolysaccharide biosynthesis: 12, 0
- Riboflavin metabolism: 11, 0
- Valine, leucine and isoleucine degradation: 11, 0
- Histidine metabolism: 11, 0
- Drug metabolism - other enzymes: 11, 0
- Ubiquinone and other terpenoid-quinone biosynthesis: 10, 0
- Glycerolipid metabolism: 10, 0
- Steroid hormone biosynthesis: 10, 0
- Thiamine metabolism: 9, 0
- Glycerophospholipid metabolism: 9, 0
- Butanoate metabolism: 9, 0
- Fatty Acid Degradation: 9, 0
- Peptidoglycan biosynthesis: 9, 0
- beta-Alanine metabolism: 8, 0
- Propanoate metabolism: 8, 0
- Primary bile acid biosynthesis: 8, 0
- Vitamin B6 metabolism: 7, 0
- Streptomycin biosynthesis: 7, 0
- Citrate cycle (TCA cycle): 6, 0
- Glyoxylate and dicarboxylate metabolism: 6, 0
- Tryptophan metabolism: 6, 0
- Aminobenzoate degradation: 6, 0
- Sphingolipid metabolism: 6, 0
- Fatty acid elongation: 6, 0
- Nitrogen metabolism: 5, 0
- Glutathione metabolism: 5, 0
- Phenylalanine metabolism: 5, 0
- Cyanoamino acid metabolism: 5, 0
- Benzoate degradation: 5, 0
- D-Glutamine and D-glutamate metabolism: 4, 0
- Methane metabolism: 4, 0
- Fructose and mannose metabolism: 4, 0
- Selenocompound metabolism: 4, 0
- Taurine and hypotaurine metabolism: 3, 0
- Lysine degradation: 3, 0
- Sulfur metabolism: 3, 0
- Valine, leucine and isoleucine biosynthesis: 3, 0
- Carbon fixation in photosynthetic organisms: 3, 0
- Tyrosine metabolism: 3, 0
- Inositol phosphate metabolism: 3, 0
- Retinol metabolism: 3, 0
- Chloroalkane and chloroalkene degradation: 3, 0
- Limonene and pinene degradation: 3, 0
- alpha-Linolenic acid metabolism: 3, 0
- Nitrotoluene degradation: 3, 0
- D-Alanine metabolism: 2, 0
- Biotin metabolism: 2, 0
- L-idonate degradation: 2, 0
- Polyketide sugar unit biosynthesis: 2, 0
- Ascorbate and aldarate metabolism: 2, 0
- Penicillin and cephalosporin biosynthesis: 2, 0
- Phenylpropanoid biosynthesis: 2, 0
- Styrene degradation: 2, 0
- Butirosin and neomycin biosynthesis: 2, 0
- Lipoic acid metabolism: 2, 0
- (aminomethyl)phosphonate degradation: 1, 0
- pyruvate fermentation to acetate and lactate I: 1, 0
- superoxide radicals degradation: 1, 0
- glucose and glucose-1-phosphate degradation: 1, 0
- superpathway of chorismate metabolism: 1, 0
- S-methyl-5-thio-alpha-D-ribose 1-phosphate degradation II: 1, 0
- sorbitol biosynthesis II: 1, 0
- beta-alanine biosynthesis II: 1, 0
- choline-O-sulfate degradation: 1, 0
- Synthesis and degradation of ketone bodies: 1, 0
- superpathway of (Kdo)2-lipid A biosynthesis: 1, 0
- succinoglycan biosynthesis: 1, 0
- sedoheptulose bisphosphate bypass: 1, 0
- L-lysine biosynthesis I: 1, 0
- glycocholate metabolism (bacteria): 1, 0
- superpathway of seleno-compound metabolism: 1, 0
- oleate beta-oxidation (isomerase-dependent, yeast): 1, 0
- D-Arginine and D-ornithine metabolism: 1, 0
- enterobacterial common antigen biosynthesis: 1, 0
- lactose degradation II: 1, 0
- Polycyclic aromatic hydrocarbon degradation: 1, 0
- Chlorocyclohexane and chlorobenzene degradation: 1, 0
- unsaturated, even numbered fatty acid beta-oxidation: 1, 0
- Biosynthesis of ansamycins: 1, 0
- Biosynthesis of vancomycin group antibiotics: 1, 0
- Caprolactam degradation: 1, 0
- Metabolism of xenobiotics by cytochrome P450: 1, 0
- kojibiose degradation: 1, 0
- 2'-deoxymugineic acid phytosiderophore biosynthesis: 1, 0
- superpathway of L-arginine and L-ornithine degradation: 1, 0
- long-chain fatty acid activation: 1, 0
- N-Glycan biosynthesis: 1, 0
- Ether lipid metabolism: 1, 0
- Glycosphingolipid biosynthesis - ganglio series: 1, 0
- UREA CYCLE: 1, 0
- vancomycin resistance I: 1, 0
- Biosynthesis of unsaturated fatty acids: 1, 0
- Geraniol degradation: 1, 0
- superpathway of cytosolic glycolysis (plants), pyruvate dehydrogenase and TCA cycle: 1, 0
- superpathway of fatty acid biosynthesis II (plant): 1, 0
- palmitate biosynthesis I (animals and fungi): 1, 0
- spermine and spermidine degradation I: 1, 0
- superpathway of phospholipid biosynthesis I (bacteria): 1, 0
- Flavone and flavonol biosynthesis: 1, 0
- 1,5-anhydrofructose degradation: 1, 0
- sulfide oxidation III (persulfide dioxygenase): 1, 0
- ketogluconate metabolism: 1, 0
- ATP biosynthesis: 1, 0
- L-leucine degradation I: 1, 0

Biomass reaction Biomass_Bacteria: 54.613 H2O + 59.98 ATP + 0.001787 NAD + 4.5e-05 NADH + 0.000335 NADPH + 0.000112 NADP + 0.000168 CoA + 0.01128 NH3 + 0.000223 FAD + 0.000223 Pyridoxal phosphate + 0.000223 S-Adenosyl-L-methionine + 0.000279 Acetyl-CoA + 0.2557 L-Glutamate + 0.000223 Heme + 0.003008 Mn2+ + 0.5953 Glycine + 0.003008 Zn2+ + 0.4991 L-Alanine + 0.2091 GTP + 0.3334 L-Lysine + 0.2342 L-Aspartate + 0.000223 GSH + 0.00376 Sulfate + 0.2874 L-Arginine + 0.1298 CTP + 0.2557 L-Glutamine + 0.2097 L-Serine + 0.000223 TPP + 0.003008 Cu2+ + 0.1493 L-Methionine + 0.1401 UTP + 0.004512 Ca2+ + 0.05523 L-Tryptophan + 0.18 L-Phenylalanine + 0.134 L-Tyrosine + 3.1e-05 Malonyl-CoA + 9.8e-05 Succinyl-CoA + 0.08899 L-Cysteine + 0.000223 Tetrahydrofolate + 0.004512 Cl- + 0.4378 L-Leucine + 0.02481 dATP + 0.03327 Putrescine + 0.0921 L-Histidine + 0.000223 5-10-Methylenetetrahydrofolate + 0.2148 L-Proline + 0.2342 L-Asparagine + 0.003008 Co2+ + 0.4119 L-Valine + 0.2465 L-Threonine + 0.000223 10-Formyltetrahydrofolate + 0.000223 Chorismate + 0.000223 Riboflavin + 0.02561 dGTP + 0.007519 Mg + 0.006744 Spermidine + 0.2823 L-Isoleucine + 0.000223 5-Methyltetrahydrofolate + 0.02561 dCTP + 0.02481 TTP + 0.000223 Siroheme + 5.5e-05 Bactoprenyl diphosphate + 0.006767 Fe2+ + 0.006767 fe3 + 0.001345 two linked disacharide tripeptide murein units (uncrosslinked, middle of chain) + 0.000605 two disacharide linked murein units, tripeptide crosslinked tetrapeptide (A2pm->D-ala) (middle of chain) + 0.005381 two linked disacharide tetrapeptide murein units (uncrosslinked, middle of chain) + 0.005448 two disacharide linked murein units, tetrapeptide corsslinked tetrapeptide (A2pm->D-ala) (middle of chain) + 0.000673 three disacharide linked murein units (tetrapeptide crosslinked tetrapeptide (A2pm->D-ala) & tetrapeptide corsslinked tetrapeptide (A2pm->D-ala)) (middle of chain) => 59.81 ADP + 58.8062 Phosphate + 0.7498 PPi + 59.81 H+ + Biomass